Protein translocation > peroxisome > importomer translocation system > cargo-receptor system
Ananas comosus, MapMan bin assignment (PLAZA 5.0)

Identifier: 23.4.1.1
Parent bin: Protein translocation > peroxisome > importomer translocation system
Child terms with annotated genes: Protein translocation > peroxisome > importomer translocation system > cargo-receptor system > component Pex5 (1); Protein translocation > peroxisome > importomer translocation system > cargo-receptor system > component Pex7 (1)

Protein translocation > peroxisome > importomer translocation system > cargo-receptor system > component Pex5 (1):
- Aco000825

Protein translocation > peroxisome > importomer translocation system > cargo-receptor system > component Pex7 (1):
- LOC109718220 (peroxisome biogenesis protein 7)
